Fatty Acid Metabolism in Anaerosporomusa subterranea RU4
Subsystem of EMBL GEMs Anaerosporomusa subterranea RU4, a genome-scale metabolic model of Anaerosporomusa subterranea RU4. It holds 3 reactions.
The model file names no subsystems; reactions are grouped by the subsystem or pathway that their identifiers have in BiGG, VMH, KEGG or MetaCyc, so a group may be only a fragment of its pathway.

reaction | equation | compartment | EC | gene rule | PMID
FAO11 | ATP + 8 Coenzyme A + 6 Flavin adenine dinucleotide oxidized + 7 H2O + Hexadecenoate (n-C16:1) + 7 Nicotinamide adenine dinucleotide -> 8 Acetyl-CoA + AMP + 6 Flavin adenine dinucleotide reduced + 7 H+ + 7 Nicotinamide adenine dinucleotide - reduced + Diphosphate | cytosol | - | - | -
FAO2: Fatty acid oxidation (n-C16:0) | ATP + 8 Coenzyme A + 7 Flavin adenine dinucleotide oxidized + 7 H2O + Hexadecanoate (n-C16:0) + 7 Nicotinamide adenine dinucleotide -> 8 Acetyl-CoA + AMP + 7 Flavin adenine dinucleotide reduced + 7 H+ + 7 Nicotinamide adenine dinucleotide - reduced + Diphosphate | cytosol | - | - | -
FAO3: Fatty acid oxidation (octadecanoate) | ATP + 9 Coenzyme A + 8 Flavin adenine dinucleotide oxidized + 8 H2O + 8 Nicotinamide adenine dinucleotide + Octadecanoate (n-C18:0) -> 9 Acetyl-CoA + AMP + 8 Flavin adenine dinucleotide reduced + 8 H+ + 8 Nicotinamide adenine dinucleotide - reduced + Diphosphate | cytosol | - | - | -